One subsystem of Aeromonas_bestiarum_S11_bc11_testmultiplegenomes (TheMEMOLab/SalmonMicrobialGenomeAtlas_SMGA), a genome-scale metabolic model of Aeromonas bestiarum: 3 reactions and 3 genes.
The model file names no subsystems; reactions are grouped by the subsystem or pathway that their identifiers have in BiGG, VMH, KEGG or MetaCyc, so a group may be only a fragment of its pathway.

1. glutamate racemase, EC 5.1.1.3
   L-Glutamate <=> D-Glutamate  (cytosol)
   Genes: Aeromonas_bestiarum_S11_bc11__testmultiplegenomes.RAST.CDS.478

2. UDP N acetylmuramoyl L alanine D glutamate ligaseADP forming, EC 6.3.2.9
   ATP + D-Glutamate + UDP-N-acetylmuramoyl-L-alanine => H+ + ADP + Phosphate + UDP-N-acetylmuramoyl-L-alanyl-D-glutamate  (cytosol)
   Genes: Aeromonas_bestiarum_S11_bc11__testmultiplegenomes.RAST.CDS.847

3. UDP N acetylmuramate L alanine ligase ADP forming, EC 6.3.2.8
   ATP + L-Alanine + UDP-N-acetylmuramate => H+ + ADP + Phosphate + UDP-N-acetylmuramoyl-L-alanine  (cytosol)
   Genes: Aeromonas_bestiarum_S11_bc11__testmultiplegenomes.RAST.CDS.850

Genes: Aeromonas_bestiarum_S11_bc11__testmultiplegenomes.RAST.CDS.478, Aeromonas_bestiarum_S11_bc11__testmultiplegenomes.RAST.CDS.847, Aeromonas_bestiarum_S11_bc11__testmultiplegenomes.RAST.CDS.850

Subsystem: D-Glutamine and D-glutamate metabolism